# Chromatin organisation > DNA methylation > RNA-independent DNA methylation > ASI1-AIPP1-EDM2 chromatin silencing regulator complex

Organism: Avicennia marina
Source: MapMan bin assignment (PLAZA 5.0)

Chromatin organisation > DNA methylation > RNA-independent DNA methylation > ASI1-AIPP1-EDM2 chromatin silencing regulator complex > component ASI1/IBM2 (1):
- MSTRG.25898

Chromatin organisation > DNA methylation > RNA-independent DNA methylation > ASI1-AIPP1-EDM2 chromatin silencing regulator complex > component AIPP1/EDM3 (1):
- MSTRG.23130

Chromatin organisation > DNA methylation > RNA-independent DNA methylation > ASI1-AIPP1-EDM2 chromatin silencing regulator complex > component EDM2 (1):
MSTRG.15775

Identifier: 12.5.2.5
Parent bin: Chromatin organisation > DNA methylation > RNA-independent DNA methylation
Child terms with annotated genes: Chromatin organisation > DNA methylation > RNA-independent DNA methylation > ASI1-AIPP1-EDM2 chromatin silencing regulator complex > component ASI1/IBM2 (1); Chromatin organisation > DNA methylation > RNA-independent DNA methylation > ASI1-AIPP1-EDM2 chromatin silencing regulator complex > component AIPP1/EDM3 (1); Chromatin organisation > DNA methylation > RNA-independent DNA methylation > ASI1-AIPP1-EDM2 chromatin silencing regulator complex > component EDM2 (1)
